L-ascorbate biosynthesis I (plants, L-galactose pathway)

Organism: Zea mays
Source: CornCyc table of 20230103 (computationally predicted pathway/genome database)

Reactions in order:
1. GDP-β-L-gulose <=> GDP-β-L-galactose (EC 5.1.3; RXN-7772)
   enzyme: enzyme, encoded by Zm00001eb047980, Zm00001eb167750
2. GDP-β-L-galactose + phosphate => H+ + GDP + β-L-galactose 1-phosphate (EC 2.7.7.69; RXNQT-4141)
   enzyme: GDP-L-galactose phosphorylase, encoded by Zm00001eb144410, Zm00001eb264880
3. β-L-galactose 1-phosphate + H2O => L-galactopyranose + phosphate (EC 3.1.3.93; RXNQT-4142)
   enzyme: L-galactose 1-phosphate phosphatase, encoded by Zm00001eb333360
4. L-galactopyranose + NAD+ <=> H+ + L-galactono-1,4-lactone + NADH (EC 1.1.1.316; RXN-1884)
   enzyme: L-galactose dehydrogenase, encoded by Zm00001eb408730
5. 2 oxidized c-type cytochrome + L-galactono-1,4-lactone => L-ascorbate + 2 reduced c-type cytochrome + 3 H+ (EC 1.3.2.3; GALACTONOLACTONE-DEHYDROGENASE-RXN)
   enzyme: L-galactonolactone dehydrogenase, encoded by Zm00001eb025280, Zm00001eb093120

Genes (8): Zm00001eb047980, Zm00001eb167750, Zm00001eb144410, Zm00001eb264880, Zm00001eb333360, Zm00001eb408730, Zm00001eb025280, Zm00001eb093120

Identifier: PWY-882
Synonyms: vitamin C biosynthesis; ascorbic acid biosynthesis; L-ascorbic acid biosynthesis I; Smirnoff-Wheeler pathway
Pathway class: Ascorbate Biosynthesis
Evidence in the reference record: computational

Summary (from the reference record of this pathway):
Ascorbate (vitamin C) is an important antioxidant and an enzyme cofactor. Higher plants and higher animals (but not humans) can synthesize ascorbate. Plants provide the major dietary vitamin C source for humans. The plant ascorbate biosynthesis pathways have only been recently proposed. They differ from what was found in mammals. About the different routes of ascorbate biosynthesis in plants: The existence of alternative routes in plants and the contribution of each route to ascorbate biosynthesis in vivo have been under debate. Wheeler et al originally proposed a so called linear L-galactose pathway (depicted here) that will require PMI (phosphomannose isomerase), PMM (phosphomannomutase) and VTC1 (GDP-D-mannose pyrophosphorylase) among the others [PMID 9620799]. The failure of detecting PMI activity in many plants in the past has prompted the search for alternative routes and the subsequent proposal of the L-gulose pathway (see L-ascorbate biosynthesis II (plants, L-gulose pathway)) [PMID 12954627], VTC2 cycle (see VTC2 cycle) [PMID 17485667], and extended VTC2 cycle (see extended VTC2 cycle) [PMID 17950389]. However, the recent detection of PMI activity in Arabidopsis, the lower ascorbate contents observed in a PMI silencing line of tobacco, and conversely the higher ascorbate contents obtained in a PMI over-expressing line, and the lower ascorbate levels in the Arabidopsis VTC1 mutants all argue in favor of the linear L-galactose pathway (reviewed in [PMID 18824398]). Another controversial is on VTC2/VTC5. Two activities of VTC2 have been reported, GDP-L-galactose phosphorylase and GDP-L-galactose: hexose-1-P guanylyltransferase. One study suggested the major activity of VTC2 being the guanylyltransferase activity [PMID 17485667], whereas another study suggested phosphorylase being the major activity of VTC2 [PMID 17462988]. The guanylyltransferase activity is critical for the VTC2 cycle and the extended VTC2 cycle. Nonetheless, both activities lead to the formation of L-galactose-1-P, an intermediate in the L-galactose pathway. Arabidopsis double mutants of VTC2/VTC5 are seedling lethal, which can be rescued by supplementation with L-galactose [PMID 17877701]. It demonstrates that the L-galactose pathway is a critical source of ascorbate, at least in Arabidopsis. The extended VTC2 cycle, includes an extra yet unidentified enzyme in comparison with the VTC2 cycle. The putative GDP-D-mannose 2"-epimerase catalyzes the reversible conversion of GDP-D-glucose to GDP-D-mannose. GDP-D-glucose, that can be formed by VTC2, strongly inhibits the GDP-D-mannose 3",5"-epimerase, another enzyme in the VTC2 cycle. Thus, the conversion of the "toxic" GDP-D-glucose by the extended VTC2 cycle puts the pathway in favor over the original VTC2 cycle (reviewed in [PMID 17950389]). In addition, the extended VTC2 cycle can make direct use of D-glucose-1-P which is derived from photosynthesis. The intermediate GDP-sugars in ascorbate biosynthesis are also substrates for cell wall polysaccharides and protein glycosylation. Regulation of ascorbate biosynthesis: Ascorabte biosynthesis is regulated at multiple levels (reviewed in [PMID 18824398]). Jasmonates, which have been shown to increase ascorbate levels in Arabidopsis, were found to induce expression of several genes in the ascorbate biosynthesis pathway, including VTC1, GME (GDP-D-mannose 3",5"-epimerase), and VTC2/VTC5. In addition, VTC2/VTC5, VTC4 (L-galactose-1-P phosphatase), and L-galactono-1,4-lactone dehydrogenase which catalyzes the last step of the L-galactose pathway, were shown regulated by light. The enzyme activity of GME was found under feedback inhibition. Feedback inhibition of VTC2, not at the enzyme activity level, were indicated at the transcriptional level. Experiments with Arabidopsis cell suspension culture indicate that the rate limiting step in ascorbate biosynthesis occurs between D-mannose and L-galactose [PMID 10517845, 16413588]. GME possibly catalyzes the rate limiting step in this pathway [PMID 16413588].
